Spermidine biosynthesis in Jiangella asiatica

Class: Amine and polyamine biosynthesis. Proteins placed by automatic annotation (unreviewed entries).

Sub-pathway: spermidine from putrescine
Step 1 of 1: spermidine synthase (EC 2.5.1.16). Genes: speE (E1269_01605, A0A4R5DQQ7)
  S-adenosyl 3-(methylsulfanyl)propylamine + putrescine = S-methyl-5'-thioadenosine + spermidine + H(+) [RHEA:12721]
